Cobalamin transport and metabolism - Planctobacterium marinum
KEGG pathway pmaw04980
Organism: Planctobacterium marinum (Prokaryotes > Bacteria > other Gammaproteobacteria > Planctobacterium)
Genes are placed on KEGG's reference pathway by orthology. The organism may not use every step.
Only part of this genome's gene assignments is listed here.
Class: Organismal Systems > Digestive system

Genes:
  MACH26_16340: hypothetical protein [K00548; EC 2.1.1.13]
